Agmatine biosynthesis in Neisseria arctica

Class: Amine and polyamine biosynthesis. Proteins placed by automatic annotation (unreviewed entries).

Sub-pathway: agmatine from L-arginine
Step 1 of 1: arginine decarboxylase (EC 4.1.1.19). Genes: speA (PL75_05725, A0A0J0YS82)
  L-arginine + H(+) = agmatine + CO2 [RHEA:17641]
